Ubiquinone biosynthesis in Hydrogenophaga PBC

Genome GCF_000263795.2 (Betaproteobacteria); 5 of 9 orthologous groups present.

- UbiA, 4-hydroxybenzoate polyprenyltransferase (COG0382; EC 2.5.1.39): Q5W_RS18480 (WP_035622465.1, 289 aa), Q5W_RS21710 (WP_009519409.1, 488 aa)
  an all-trans-polyprenyl diphosphate + 4-hydroxybenzoate = a 4-hydroxy-3-(all-trans-polyprenyl)benzoate + diphosphate
- UbiH, 2-polyprenyl-6-methoxyphenol hydroxylase (COG0654; EC 1.14.13.240): Q5W_RS00715 (WP_009516759.1, 634 aa), Q5W_RS04140 (WP_009518059.1, 402 aa), Q5W_RS06755 (WP_009518973.1, 392 aa), Q5W_RS07535 (WP_236953928.1, 567 aa), Q5W_RS10280 (WP_009515667.1, 381 aa), Q5W_RS10350 (WP_009515693.1, 407 aa), Q5W_RS11520 (WP_009520460.1, 395 aa), Q5W_RS11565 (WP_009520448.1, 530 aa), Q5W_RS14520 (WP_009518497.1, 404 aa), Q5W_RS15790 (WP_009517390.1, 579 aa), Q5W_RS16205 (WP_009517792.1, 378 aa), Q5W_RS17685 (WP_009516985.1, 787 aa), Q5W_RS21345 (WP_009519332.1, 551 aa)
  a 2-(all-trans-polyprenyl)phenol + NADPH + O2 + H(+) = a 3-(all-trans-polyprenyl)benzene-1,2-diol + NADP(+) + H2O
- AarF, Probable protein kinase of UbiI (COG0661): Q5W_RS02585 (WP_069902719.1, 521 aa), Q5W_RS09955 (WP_009516034.1, 540 aa)
- UbiG, 2-polyprenyl-6-hydroxyphenol methylase (COG2227; EC 2.1.1.222): Q5W_RS06500 (WP_009517684.1, 235 aa), Q5W_RS10210 (WP_069902865.1, 252 aa), Q5W_RS10720 (WP_009520068.1, 324 aa), Q5W_RS14070 (WP_009518459.1, 210 aa), Q5W_RS21420 (WP_009519348.1, 308 aa), Q5W_RS21425 (WP_009519349.1, 245 aa), Q5W_RS24505 (WP_009517482.1, 201 aa)
  a 3-(all-trans-polyprenyl)benzene-1,2-diol + S-adenosyl-L-methionine = a 2-methoxy-6-(all-trans-polyprenyl)phenol + S-adenosyl-L-homocysteine + H(+)
- COQ7, Demethoxyubiquinone hydroxylase (COG2941; EC 1.14.99.60): Q5W_RS02020 (WP_009520005.1, 220 aa)
  a 5-methoxy-2-methyl-3-(all-trans-polyprenyl)benzene-1,4-diol + AH2 + O2 = a 3-demethylubiquinol + A + H2O
Not found in this genome: UbiC (COG3161), UbiD (COG0043), UbiX (COG0163), COQ4 (COG5031)
